Regulon: Pavir.2NG588000 targets (part 12 of 13)
Species: Panicum virgatum
Database: PlantRegMap

Genes with the motif in their promoter, continued:
Pavir.9NG000600, Pavir.9NG001100, Pavir.9NG001600, Pavir.9NG001700, Pavir.9NG001900, Pavir.9NG002100, Pavir.9NG002200, Pavir.9NG002300, Pavir.9NG002500, Pavir.9NG002600, Pavir.9NG002800, Pavir.9NG003700, Pavir.9NG003800, Pavir.9NG004900, Pavir.9NG005800, Pavir.9NG005900, Pavir.9NG006400, Pavir.9NG006500, Pavir.9NG007300, Pavir.9NG008100, Pavir.9NG008400, Pavir.9NG008700, Pavir.9NG010700, Pavir.9NG011100, Pavir.9NG011200,
Pavir.9NG011500, Pavir.9NG011900, Pavir.9NG012600, Pavir.9NG012800, Pavir.9NG012900, Pavir.9NG013000, Pavir.9NG013800, Pavir.9NG013900, Pavir.9NG014000, Pavir.9NG014300, Pavir.9NG014400, Pavir.9NG014600, Pavir.9NG014700, Pavir.9NG015200, Pavir.9NG015400, Pavir.9NG015800, Pavir.9NG016100, Pavir.9NG016400, Pavir.9NG016500, Pavir.9NG016700, Pavir.9NG017100, Pavir.9NG018800, Pavir.9NG019000, Pavir.9NG019500, Pavir.9NG019600,
Pavir.9NG019800, Pavir.9NG020200, Pavir.9NG020800, Pavir.9NG020900, Pavir.9NG021000, Pavir.9NG022300, Pavir.9NG023600, Pavir.9NG024500, Pavir.9NG025700, Pavir.9NG026000, Pavir.9NG026100, Pavir.9NG026500, Pavir.9NG026700, Pavir.9NG027400, Pavir.9NG027500, Pavir.9NG027900, Pavir.9NG028100, Pavir.9NG028200, Pavir.9NG028300, Pavir.9NG028800, Pavir.9NG030200, Pavir.9NG030300, Pavir.9NG030400, Pavir.9NG030700, Pavir.9NG030800,
Pavir.9NG031000, Pavir.9NG031100, Pavir.9NG031900, Pavir.9NG032600, Pavir.9NG032700, Pavir.9NG032900, Pavir.9NG033100, Pavir.9NG033300, Pavir.9NG033500, Pavir.9NG033600, Pavir.9NG034500, Pavir.9NG035000, Pavir.9NG035700, Pavir.9NG036400, Pavir.9NG037800, Pavir.9NG038500, Pavir.9NG040200, Pavir.9NG040900, Pavir.9NG041300, Pavir.9NG041700, Pavir.9NG042600, Pavir.9NG043000, Pavir.9NG043300, Pavir.9NG043600, Pavir.9NG044100,
Pavir.9NG044300, Pavir.9NG044400, Pavir.9NG045100, Pavir.9NG045200, Pavir.9NG047100, Pavir.9NG047900, Pavir.9NG048700, Pavir.9NG049800, Pavir.9NG049900, Pavir.9NG050100, Pavir.9NG050400, Pavir.9NG050500, Pavir.9NG050700, Pavir.9NG051100, Pavir.9NG051200, Pavir.9NG051300, Pavir.9NG052100, Pavir.9NG052200, Pavir.9NG052900, Pavir.9NG053300, Pavir.9NG053400, Pavir.9NG053600, Pavir.9NG053700, Pavir.9NG054700, Pavir.9NG054800,
Pavir.9NG055300, Pavir.9NG055900, Pavir.9NG056000, Pavir.9NG056100, Pavir.9NG056200, Pavir.9NG056300, Pavir.9NG056400, Pavir.9NG056500, Pavir.9NG056600, Pavir.9NG059400, Pavir.9NG059900, Pavir.9NG060000, Pavir.9NG060800, Pavir.9NG061400, Pavir.9NG061800, Pavir.9NG062200, Pavir.9NG062900, Pavir.9NG063700, Pavir.9NG063900, Pavir.9NG064600, Pavir.9NG064900, Pavir.9NG065500, Pavir.9NG067100, Pavir.9NG067700, Pavir.9NG068300,
Pavir.9NG068500, Pavir.9NG069800, Pavir.9NG069900, Pavir.9NG070100, Pavir.9NG070200, Pavir.9NG070900, Pavir.9NG071900, Pavir.9NG073600, Pavir.9NG073700, Pavir.9NG074100, Pavir.9NG074300, Pavir.9NG074700, Pavir.9NG074800, Pavir.9NG075700, Pavir.9NG075800, Pavir.9NG075900, Pavir.9NG076500, Pavir.9NG077100, Pavir.9NG078400, Pavir.9NG078700, Pavir.9NG078900, Pavir.9NG079700, Pavir.9NG079800, Pavir.9NG080300, Pavir.9NG081000,
Pavir.9NG081200, Pavir.9NG082400, Pavir.9NG082900, Pavir.9NG083100, Pavir.9NG083500, Pavir.9NG083900, Pavir.9NG084200, Pavir.9NG084300, Pavir.9NG085000, Pavir.9NG085400, Pavir.9NG085500, Pavir.9NG085600, Pavir.9NG085900, Pavir.9NG086200, Pavir.9NG086600, Pavir.9NG086800, Pavir.9NG088400, Pavir.9NG088500, Pavir.9NG088800, Pavir.9NG089000, Pavir.9NG090700, Pavir.9NG090900, Pavir.9NG091100, Pavir.9NG091400, Pavir.9NG092000,
Pavir.9NG092100, Pavir.9NG092900, Pavir.9NG093200, Pavir.9NG095200, Pavir.9NG095300, Pavir.9NG095500, Pavir.9NG095700, Pavir.9NG096400, Pavir.9NG096500, Pavir.9NG097300, Pavir.9NG098000, Pavir.9NG098100, Pavir.9NG098300, Pavir.9NG099000, Pavir.9NG099600, Pavir.9NG099900, Pavir.9NG100100, Pavir.9NG100200, Pavir.9NG100800, Pavir.9NG101200, Pavir.9NG101700, Pavir.9NG102300, Pavir.9NG102600, Pavir.9NG103300, Pavir.9NG103500,
Pavir.9NG103900, Pavir.9NG104100, Pavir.9NG105100, Pavir.9NG105700, Pavir.9NG106700, Pavir.9NG107400, Pavir.9NG108000, Pavir.9NG108600, Pavir.9NG110300, Pavir.9NG110400, Pavir.9NG110700, Pavir.9NG110800, Pavir.9NG110900, Pavir.9NG111000, Pavir.9NG111900, Pavir.9NG112200, Pavir.9NG112400, Pavir.9NG112800, Pavir.9NG113200, Pavir.9NG113500, Pavir.9NG113700, Pavir.9NG113800, Pavir.9NG113900, Pavir.9NG114100, Pavir.9NG114300,
Pavir.9NG115000, Pavir.9NG116400, Pavir.9NG116600, Pavir.9NG117300, Pavir.9NG117600, Pavir.9NG117700, Pavir.9NG118700, Pavir.9NG119100, Pavir.9NG119500, Pavir.9NG119800, Pavir.9NG119900, Pavir.9NG120600, Pavir.9NG121600, Pavir.9NG121800, Pavir.9NG122100, Pavir.9NG122200, Pavir.9NG122300, Pavir.9NG124000, Pavir.9NG124600, Pavir.9NG125200, Pavir.9NG126100, Pavir.9NG126800, Pavir.9NG127000, Pavir.9NG128000, Pavir.9NG128300,
Pavir.9NG128400, Pavir.9NG128900, Pavir.9NG130400, Pavir.9NG130500, Pavir.9NG130600, Pavir.9NG130800, Pavir.9NG131000, Pavir.9NG131300, Pavir.9NG132200, Pavir.9NG132300, Pavir.9NG132500, Pavir.9NG133200, Pavir.9NG133300, Pavir.9NG133500, Pavir.9NG134100, Pavir.9NG134500, Pavir.9NG134800, Pavir.9NG135700, Pavir.9NG136000, Pavir.9NG136100, Pavir.9NG136300, Pavir.9NG137100, Pavir.9NG137500, Pavir.9NG138700, Pavir.9NG139300,
Pavir.9NG139400, Pavir.9NG139600, Pavir.9NG140700, Pavir.9NG140800, Pavir.9NG141700, Pavir.9NG142900, Pavir.9NG144000, Pavir.9NG144100, Pavir.9NG145400, Pavir.9NG145700, Pavir.9NG146000, Pavir.9NG146100, Pavir.9NG146700, Pavir.9NG147400, Pavir.9NG148500, Pavir.9NG148700, Pavir.9NG149900, Pavir.9NG150600, Pavir.9NG150900, Pavir.9NG151000, Pavir.9NG151200, Pavir.9NG151300, Pavir.9NG151500, Pavir.9NG151600, Pavir.9NG152500,
Pavir.9NG152700, Pavir.9NG153700, Pavir.9NG154100, Pavir.9NG154600, Pavir.9NG154900, Pavir.9NG155200, Pavir.9NG155700, Pavir.9NG156000, Pavir.9NG156300, Pavir.9NG156400, Pavir.9NG156600, Pavir.9NG156900, Pavir.9NG157000, Pavir.9NG157400, Pavir.9NG157800, Pavir.9NG158200, Pavir.9NG158400, Pavir.9NG158700, Pavir.9NG159400, Pavir.9NG160300, Pavir.9NG160400, Pavir.9NG160700, Pavir.9NG161900, Pavir.9NG162600, Pavir.9NG162700,
Pavir.9NG162800, Pavir.9NG164000, Pavir.9NG164100, Pavir.9NG164500, Pavir.9NG164800, Pavir.9NG165400, Pavir.9NG165700, Pavir.9NG165800, Pavir.9NG166100, Pavir.9NG166600, Pavir.9NG166700, Pavir.9NG166900, Pavir.9NG167600, Pavir.9NG167700, Pavir.9NG167800, Pavir.9NG168100, Pavir.9NG168400, Pavir.9NG168600, Pavir.9NG168700, Pavir.9NG168900, Pavir.9NG169100, Pavir.9NG169500, Pavir.9NG170000, Pavir.9NG170500, Pavir.9NG170800,
Pavir.9NG170900, Pavir.9NG171000, Pavir.9NG171100, Pavir.9NG171500, Pavir.9NG171700, Pavir.9NG172200, Pavir.9NG173200, Pavir.9NG173600, Pavir.9NG174000, Pavir.9NG174500, Pavir.9NG175200, Pavir.9NG175400, Pavir.9NG175900, Pavir.9NG176800, Pavir.9NG177000, Pavir.9NG179800, Pavir.9NG179900, Pavir.9NG180200, Pavir.9NG181200, Pavir.9NG181300, Pavir.9NG181500, Pavir.9NG182900, Pavir.9NG184900, Pavir.9NG185000, Pavir.9NG185300,
Pavir.9NG185400, Pavir.9NG185500, Pavir.9NG186000, Pavir.9NG186500, Pavir.9NG187900, Pavir.9NG188100, Pavir.9NG189900, Pavir.9NG190000, Pavir.9NG190800, Pavir.9NG191000, Pavir.9NG191700, Pavir.9NG193300, Pavir.9NG193500, Pavir.9NG193700, Pavir.9NG194000, Pavir.9NG194200, Pavir.9NG194300, Pavir.9NG194400, Pavir.9NG195300, Pavir.9NG195400, Pavir.9NG195700, Pavir.9NG196000, Pavir.9NG196300, Pavir.9NG196500, Pavir.9NG197600,
Pavir.9NG198200, Pavir.9NG199900, Pavir.9NG200000, Pavir.9NG200100, Pavir.9NG200200, Pavir.9NG200900, Pavir.9NG203300, Pavir.9NG203500, Pavir.9NG203700, Pavir.9NG204000, Pavir.9NG204100, Pavir.9NG204300, Pavir.9NG204400, Pavir.9NG206300, Pavir.9NG206500, Pavir.9NG206800, Pavir.9NG206900, Pavir.9NG207300, Pavir.9NG207800, Pavir.9NG208200, Pavir.9NG208500, Pavir.9NG209700, Pavir.9NG210200, Pavir.9NG210600, Pavir.9NG211300,
Pavir.9NG212000, Pavir.9NG213200, Pavir.9NG214200, Pavir.9NG215100, Pavir.9NG215200, Pavir.9NG216000, Pavir.9NG217500, Pavir.9NG218100, Pavir.9NG218200, Pavir.9NG218700, Pavir.9NG219000, Pavir.9NG220400, Pavir.9NG220500, Pavir.9NG220600, Pavir.9NG220800, Pavir.9NG221700, Pavir.9NG221900, Pavir.9NG222100, Pavir.9NG222200, Pavir.9NG222400, Pavir.9NG222900, Pavir.9NG223200, Pavir.9NG224900, Pavir.9NG225200, Pavir.9NG225600,
Pavir.9NG225800, Pavir.9NG225900, Pavir.9NG227100, Pavir.9NG227600, Pavir.9NG228300, Pavir.9NG228700, Pavir.9NG228800, Pavir.9NG229200, Pavir.9NG229500, Pavir.9NG229800, Pavir.9NG229900, Pavir.9NG230100, Pavir.9NG230700, Pavir.9NG231200, Pavir.9NG231800, Pavir.9NG233100, Pavir.9NG233300, Pavir.9NG233800, Pavir.9NG234700, Pavir.9NG235100, Pavir.9NG235400, Pavir.9NG235500, Pavir.9NG235700, Pavir.9NG236900, Pavir.9NG237000,
Pavir.9NG237300, Pavir.9NG237600, Pavir.9NG238100, Pavir.9NG238200, Pavir.9NG239200, Pavir.9NG239600, Pavir.9NG239900, Pavir.9NG240700, Pavir.9NG241000, Pavir.9NG241300, Pavir.9NG242600, Pavir.9NG243000, Pavir.9NG243100, Pavir.9NG243200, Pavir.9NG243400, Pavir.9NG243600, Pavir.9NG243700, Pavir.9NG244600, Pavir.9NG244700, Pavir.9NG245200, Pavir.9NG245400, Pavir.9NG245800, Pavir.9NG246200, Pavir.9NG246800, Pavir.9NG246900,
Pavir.9NG247400, Pavir.9NG249800, Pavir.9NG251100, Pavir.9NG251200, Pavir.9NG251300, Pavir.9NG254200, Pavir.9NG254300, Pavir.9NG254400, Pavir.9NG254500, Pavir.9NG254700, Pavir.9NG254800, Pavir.9NG254900, Pavir.9NG255500, Pavir.9NG256100, Pavir.9NG256700, Pavir.9NG258400, Pavir.9NG258800, Pavir.9NG259400, Pavir.9NG259500, Pavir.9NG259600, Pavir.9NG260700, Pavir.9NG261500, Pavir.9NG261800, Pavir.9NG262900, Pavir.9NG263200,
Pavir.9NG263300, Pavir.9NG264000, Pavir.9NG264400, Pavir.9NG264500, Pavir.9NG264600, Pavir.9NG264700, Pavir.9NG265100, Pavir.9NG265200, Pavir.9NG265600, Pavir.9NG266200, Pavir.9NG267800, Pavir.9NG268200, Pavir.9NG268400, Pavir.9NG268600, Pavir.9NG269200, Pavir.9NG270200, Pavir.9NG270400, Pavir.9NG270600, Pavir.9NG270700, Pavir.9NG271900, Pavir.9NG272100, Pavir.9NG272200, Pavir.9NG272700, Pavir.9NG272900, Pavir.9NG275400,
Pavir.9NG275900, Pavir.9NG276500, Pavir.9NG276700, Pavir.9NG277200, Pavir.9NG277500, Pavir.9NG277700, Pavir.9NG278500, Pavir.9NG278600, Pavir.9NG278900, Pavir.9NG279100, Pavir.9NG279500, Pavir.9NG281100, Pavir.9NG281300, Pavir.9NG283200, Pavir.9NG283300, Pavir.9NG283500, Pavir.9NG284200, Pavir.9NG285900, Pavir.9NG286400, Pavir.9NG287300, Pavir.9NG287400, Pavir.9NG288200, Pavir.9NG288400, Pavir.9NG288500, Pavir.9NG289600,
Pavir.9NG289700, Pavir.9NG289800, Pavir.9NG290000, Pavir.9NG290700, Pavir.9NG290900, Pavir.9NG291800, Pavir.9NG291900, Pavir.9NG292000, Pavir.9NG292200, Pavir.9NG292300, Pavir.9NG293400, Pavir.9NG293900, Pavir.9NG294400, Pavir.9NG294700, Pavir.9NG295200, Pavir.9NG295300, Pavir.9NG295900, Pavir.9NG296300, Pavir.9NG296800, Pavir.9NG296900, Pavir.9NG297000, Pavir.9NG297200, Pavir.9NG297300, Pavir.9NG298300, Pavir.9NG298900,
Pavir.9NG300200, Pavir.9NG300900, Pavir.9NG301300, Pavir.9NG301600, Pavir.9NG301800, Pavir.9NG302000, Pavir.9NG302300, Pavir.9NG302500, Pavir.9NG303000, Pavir.9NG303700, Pavir.9NG304000, Pavir.9NG304400, Pavir.9NG305000, Pavir.9NG305200, Pavir.9NG305600, Pavir.9NG305900, Pavir.9NG306700, Pavir.9NG307000, Pavir.9NG307200, Pavir.9NG307300, Pavir.9NG308100, Pavir.9NG308200, Pavir.9NG308400, Pavir.9NG309300, Pavir.9NG309400,
Pavir.9NG309600, Pavir.9NG310300, Pavir.9NG310500, Pavir.9NG310800, Pavir.9NG310900, Pavir.9NG311100, Pavir.9NG311400, Pavir.9NG312500, Pavir.9NG313600, Pavir.9NG314000, Pavir.9NG314100, Pavir.9NG315200, Pavir.9NG315900, Pavir.9NG316100, Pavir.9NG316400, Pavir.9NG316500, Pavir.9NG316800, Pavir.9NG318100, Pavir.9NG319600, Pavir.9NG320400, Pavir.9NG320900, Pavir.9NG321100, Pavir.9NG321500, Pavir.9NG321600, Pavir.9NG322000,
Pavir.9NG323800, Pavir.9NG324100, Pavir.9NG324200, Pavir.9NG324600, Pavir.9NG325200, Pavir.9NG325600, Pavir.9NG326600, Pavir.9NG327300, Pavir.9NG327500, Pavir.9NG327800, Pavir.9NG328300, Pavir.9NG328800, Pavir.9NG329000, Pavir.9NG330300, Pavir.9NG331400, Pavir.9NG331600, Pavir.9NG331900, Pavir.9NG332000, Pavir.9NG332800, Pavir.9NG335100, Pavir.9NG339200, Pavir.9NG339300, Pavir.9NG339400, Pavir.9NG339800, Pavir.9NG340100,
Pavir.9NG341000, Pavir.9NG341100, Pavir.9NG341500, Pavir.9NG341600, Pavir.9NG342600, Pavir.9NG343000, Pavir.9NG343300, Pavir.9NG344100, Pavir.9NG346400, Pavir.9NG346600, Pavir.9NG347000, Pavir.9NG347200, Pavir.9NG347400, Pavir.9NG348400, Pavir.9NG348800, Pavir.9NG349600, Pavir.9NG349800, Pavir.9NG349900, Pavir.9NG350100, Pavir.9NG351700, Pavir.9NG353500, Pavir.9NG353900, Pavir.9NG354000, Pavir.9NG356400, Pavir.9NG356800,
Pavir.9NG357400, Pavir.9NG357900, Pavir.9NG358300, Pavir.9NG358800, Pavir.9NG359200, Pavir.9NG359700, Pavir.9NG361600, Pavir.9NG361800, Pavir.9NG362400, Pavir.9NG362900, Pavir.9NG363400, Pavir.9NG363900, Pavir.9NG364400, Pavir.9NG365200, Pavir.9NG365600, Pavir.9NG366100, Pavir.9NG366400, Pavir.9NG367200, Pavir.9NG367600, Pavir.9NG368200, Pavir.9NG370200, Pavir.9NG370500, Pavir.9NG372000, Pavir.9NG372200, Pavir.9NG372800,
Pavir.9NG373500, Pavir.9NG373900, Pavir.9NG374000, Pavir.9NG374400, Pavir.9NG375000, Pavir.9NG375200, Pavir.9NG375500, Pavir.9NG375600, Pavir.9NG377200, Pavir.9NG378100, Pavir.9NG380000, Pavir.9NG380100, Pavir.9NG380300, Pavir.9NG380400, Pavir.9NG380900, Pavir.9NG381000, Pavir.9NG382200, Pavir.9NG382300, Pavir.9NG382700, Pavir.9NG383600, Pavir.9NG383800, Pavir.9NG384300, Pavir.9NG384600, Pavir.9NG384700, Pavir.9NG384800,
Pavir.9NG385100, Pavir.9NG385500, Pavir.9NG386200, Pavir.9NG387100, Pavir.9NG387300, Pavir.9NG387500, Pavir.9NG387600, Pavir.9NG388500, Pavir.9NG388600, Pavir.9NG390200, Pavir.9NG390700, Pavir.9NG391000, Pavir.9NG391200, Pavir.9NG391600, Pavir.9NG392200, Pavir.9NG392400, Pavir.9NG393000, Pavir.9NG393400, Pavir.9NG394000, Pavir.9NG394100, Pavir.9NG395400, Pavir.9NG396400, Pavir.9NG396500, Pavir.9NG396700, Pavir.9NG397000,
Pavir.9NG397200, Pavir.9NG397400, Pavir.9NG398000, Pavir.9NG401300, Pavir.9NG402100, Pavir.9NG402400, Pavir.9NG403100, Pavir.9NG403200, Pavir.9NG403900, Pavir.9NG405400, Pavir.9NG405500, Pavir.9NG405700, Pavir.9NG406500, Pavir.9NG406600, Pavir.9NG406900, Pavir.9NG407000, Pavir.9NG408300, Pavir.9NG408400, Pavir.9NG410600, Pavir.9NG410800, Pavir.9NG411000, Pavir.9NG412900, Pavir.9NG413100, Pavir.9NG413300, Pavir.9NG413800,
Pavir.9NG414000, Pavir.9NG415300, Pavir.9NG415400, Pavir.9NG415800, Pavir.9NG416500, Pavir.9NG416900, Pavir.9NG417300, Pavir.9NG418400, Pavir.9NG418500, Pavir.9NG418800, Pavir.9NG418900, Pavir.9NG419900, Pavir.9NG420200, Pavir.9NG420400, Pavir.9NG420500, Pavir.9NG420800, Pavir.9NG420900, Pavir.9NG423000, Pavir.9NG423500, Pavir.9NG424700, Pavir.9NG425600, Pavir.9NG426000, Pavir.9NG428400, Pavir.9NG430100, Pavir.9NG431500,
Pavir.9NG431700, Pavir.9NG432000, Pavir.9NG432200, Pavir.9NG432300, Pavir.9NG433600, Pavir.9NG435000, Pavir.9NG435300, Pavir.9NG435800, Pavir.9NG436200, Pavir.9NG437900, Pavir.9NG438100, Pavir.9NG438400, Pavir.9NG438800, Pavir.9NG439400, Pavir.9NG439500, Pavir.9NG439600, Pavir.9NG439700, Pavir.9NG439900, Pavir.9NG440100, Pavir.9NG440500, Pavir.9NG440600, Pavir.9NG440700, Pavir.9NG441500, Pavir.9NG442000, Pavir.9NG442300,
Pavir.9NG442500, Pavir.9NG442600, Pavir.9NG443000, Pavir.9NG444300, Pavir.9NG444700, Pavir.9NG445500, Pavir.9NG445600, Pavir.9NG445700, Pavir.9NG445800, Pavir.9NG446200, Pavir.9NG446400, Pavir.9NG446500, Pavir.9NG447000, Pavir.9NG447900, Pavir.9NG448200, Pavir.9NG449600, Pavir.9NG450000, Pavir.9NG452000, Pavir.9NG452100, Pavir.9NG452200, Pavir.9NG452800, Pavir.9NG453700, Pavir.9NG454100, Pavir.9NG455500, Pavir.9NG456400,
Pavir.9NG456500, Pavir.9NG460200, Pavir.9NG460600, Pavir.9NG460800, Pavir.9NG462000, Pavir.9NG462200, Pavir.9NG462700, Pavir.9NG462900, Pavir.9NG463100, Pavir.9NG463800, Pavir.9NG464400, Pavir.9NG465700, Pavir.9NG465800, Pavir.9NG466000, Pavir.9NG466100, Pavir.9NG467100, Pavir.9NG467700, Pavir.9NG468000, Pavir.9NG468200, Pavir.9NG468500, Pavir.9NG469000, Pavir.9NG469100, Pavir.9NG469200, Pavir.9NG469300, Pavir.9NG469400,
Pavir.9NG469700, Pavir.9NG470200, Pavir.9NG471200, Pavir.9NG471300, Pavir.9NG471800, Pavir.9NG472900, Pavir.9NG474400, Pavir.9NG475100, Pavir.9NG475700, Pavir.9NG475900, Pavir.9NG476400, Pavir.9NG476700, Pavir.9NG476900, Pavir.9NG477000, Pavir.9NG477900, Pavir.9NG478600, Pavir.9NG479000, Pavir.9NG479100, Pavir.9NG479500, Pavir.9NG479900, Pavir.9NG480100, Pavir.9NG480600, Pavir.9NG482400, Pavir.9NG483200, Pavir.9NG483900,
Pavir.9NG484600, Pavir.9NG485200, Pavir.9NG485700, Pavir.9NG486200, Pavir.9NG487100, Pavir.9NG487600, Pavir.9NG488100, Pavir.9NG488400, Pavir.9NG488900, Pavir.9NG489100, Pavir.9NG489400, Pavir.9NG489900, Pavir.9NG490200, Pavir.9NG490600, Pavir.9NG490900, Pavir.9NG491300, Pavir.9NG491400, Pavir.9NG491700, Pavir.9NG491800, Pavir.9NG492200, Pavir.9NG492500, Pavir.9NG492800, Pavir.9NG494200, Pavir.9NG494400, Pavir.9NG496500,
Pavir.9NG496800, Pavir.9NG498100, Pavir.9NG498900, Pavir.9NG499600, Pavir.9NG500000, Pavir.9NG500200, Pavir.9NG502600, Pavir.9NG503300, Pavir.9NG504300, Pavir.9NG505000, Pavir.9NG505100, Pavir.9NG505300, Pavir.9NG506500, Pavir.9NG508200, Pavir.9NG509600, Pavir.9NG509700, Pavir.9NG510100, Pavir.9NG512000, Pavir.9NG513100, Pavir.9NG513200, Pavir.9NG514200, Pavir.9NG514900, Pavir.9NG515700, Pavir.9NG516300, Pavir.9NG516800,
Pavir.9NG517500, Pavir.9NG518300, Pavir.9NG518400, Pavir.9NG518500, Pavir.9NG518600, Pavir.9NG519700, Pavir.9NG519900, Pavir.9NG520800, Pavir.9NG521100, Pavir.9NG524100, Pavir.9NG524800, Pavir.9NG524900, Pavir.9NG525100, Pavir.9NG525200, Pavir.9NG525400, Pavir.9NG526500, Pavir.9NG527200, Pavir.9NG527300, Pavir.9NG527700, Pavir.9NG528200, Pavir.9NG528500, Pavir.9NG528600, Pavir.9NG529200, Pavir.9NG530900, Pavir.9NG531200,
Pavir.9NG531400, Pavir.9NG532100, Pavir.9NG532300, Pavir.9NG532400, Pavir.9NG532800, Pavir.9NG533500, Pavir.9NG533600, Pavir.9NG533800, Pavir.9NG534800, Pavir.9NG535300, Pavir.9NG535500, Pavir.9NG535600, Pavir.9NG535800, Pavir.9NG536800, Pavir.9NG537600, Pavir.9NG538100, Pavir.9NG538200, Pavir.9NG538500, Pavir.9NG538600, Pavir.9NG539300, Pavir.9NG539800, Pavir.9NG540100, Pavir.9NG540700, Pavir.9NG542000, Pavir.9NG542500,
Pavir.9NG543300, Pavir.9NG543700, Pavir.9NG543800, Pavir.9NG544100, Pavir.9NG545600, Pavir.9NG545700, Pavir.9NG546500, Pavir.9NG547000, Pavir.9NG547200, Pavir.9NG547300, Pavir.9NG547400, Pavir.9NG548200, Pavir.9NG548600, Pavir.9NG549100, Pavir.9NG549400, Pavir.9NG549700, Pavir.9NG550500, Pavir.9NG550600, Pavir.9NG550800, Pavir.9NG552100, Pavir.9NG552400, Pavir.9NG552600, Pavir.9NG552800, Pavir.9NG552900, Pavir.9NG553800,
Pavir.9NG553900, Pavir.9NG555200, Pavir.9NG555300, Pavir.9NG556600, Pavir.9NG557300, Pavir.9NG557400, Pavir.9NG557900, Pavir.9NG558000, Pavir.9NG558100, Pavir.9NG558900, Pavir.9NG560000, Pavir.9NG560200, Pavir.9NG561300, Pavir.9NG561400, Pavir.9NG561900, Pavir.9NG562400, Pavir.9NG562500, Pavir.9NG562900, Pavir.9NG563700, Pavir.9NG564300, Pavir.9NG564700, Pavir.9NG564900, Pavir.9NG565200, Pavir.9NG565500, Pavir.9NG565900,
Pavir.9NG567200, Pavir.9NG567300, Pavir.9NG567800, Pavir.9NG570300, Pavir.9NG570800, Pavir.9NG571000, Pavir.9NG571100, Pavir.9NG571200, Pavir.9NG571300, Pavir.9NG571900, Pavir.9NG572700, Pavir.9NG572800, Pavir.9NG573400, Pavir.9NG573600, Pavir.9NG573900, Pavir.9NG574200, Pavir.9NG574300, Pavir.9NG574800, Pavir.9NG575000, Pavir.9NG575200, Pavir.9NG575300, Pavir.9NG575700, Pavir.9NG576200, Pavir.9NG576900, Pavir.9NG577100,
Pavir.9NG577200, Pavir.9NG578100, Pavir.9NG579200, Pavir.9NG579900, Pavir.9NG580100, Pavir.9NG580400, Pavir.9NG580800, Pavir.9NG580900, Pavir.9NG582700, Pavir.9NG582800, Pavir.9NG582900, Pavir.9NG583100, Pavir.9NG583400, Pavir.9NG584500, Pavir.9NG584700, Pavir.9NG584800, Pavir.9NG584900, Pavir.9NG585000, Pavir.9NG585600, Pavir.9NG585800, Pavir.9NG585900, Pavir.9NG586300, Pavir.9NG586500, Pavir.9NG586900, Pavir.9NG587100,
Pavir.9NG587600, Pavir.9NG587800, Pavir.9NG589300, Pavir.9NG589800, Pavir.9NG590000, Pavir.9NG590700, Pavir.9NG590800, Pavir.9NG591000, Pavir.9NG592100, Pavir.9NG592600, Pavir.9NG592900, Pavir.9NG593100, Pavir.9NG593300, Pavir.9NG593400, Pavir.9NG593700, Pavir.9NG594300, Pavir.9NG594700, Pavir.9NG596000, Pavir.9NG596100, Pavir.9NG596400, Pavir.9NG596700, Pavir.9NG596900, Pavir.9NG597000, Pavir.9NG597700, Pavir.9NG598500,
Pavir.9NG599700, Pavir.9NG600400, Pavir.9NG600600, Pavir.9NG601100, Pavir.9NG602000, Pavir.9NG603100, Pavir.9NG603300, Pavir.9NG603400, Pavir.9NG603500, Pavir.9NG603800, Pavir.9NG604400, Pavir.9NG604600, Pavir.9NG605500, Pavir.9NG605700, Pavir.9NG605800, Pavir.9NG606200, Pavir.9NG609500, Pavir.9NG610200, Pavir.9NG610700, Pavir.9NG611400, Pavir.9NG611500, Pavir.9NG613300, Pavir.9NG613500, Pavir.9NG613700, Pavir.9NG614700,
Pavir.9NG615100, Pavir.9NG615400, Pavir.9NG616200, Pavir.9NG616800, Pavir.9NG616900, Pavir.9NG617600, Pavir.9NG617700, Pavir.9NG618600, Pavir.9NG618700, Pavir.9NG619100, Pavir.9NG619300, Pavir.9NG619800, Pavir.9NG621500, Pavir.9NG622500, Pavir.9NG622600, Pavir.9NG622700, Pavir.9NG622900, Pavir.9NG623400, Pavir.9NG624200, Pavir.9NG626200, Pavir.9NG626500, Pavir.9NG626700, Pavir.9NG626900, Pavir.9NG627300, Pavir.9NG628200,
Pavir.9NG628500, Pavir.9NG628800, Pavir.9NG629200, Pavir.9NG629300, Pavir.9NG629500, Pavir.9NG629800, Pavir.9NG630300, Pavir.9NG630700, Pavir.9NG630900, Pavir.9NG631100, Pavir.9NG631800, Pavir.9NG632200, Pavir.9NG632500, Pavir.9NG633900, Pavir.9NG634100, Pavir.9NG634200, Pavir.9NG634300, Pavir.9NG635400, Pavir.9NG635600, Pavir.9NG636800, Pavir.9NG637100, Pavir.9NG637300, Pavir.9NG637800, Pavir.9NG640100, Pavir.9NG640300,
Pavir.9NG640800, Pavir.9NG641300, Pavir.9NG641500, Pavir.9NG641700, Pavir.9NG641800, Pavir.9NG642300, Pavir.9NG642700, Pavir.9NG643300, Pavir.9NG643600, Pavir.9NG645400, Pavir.9NG646500, Pavir.9NG647500, Pavir.9NG647900, Pavir.9NG648000, Pavir.9NG648200, Pavir.9NG648400, Pavir.9NG651200, Pavir.9NG651400, Pavir.9NG651700, Pavir.9NG652400, Pavir.9NG652500, Pavir.9NG652900, Pavir.9NG653900, Pavir.9NG654500, Pavir.9NG654600,
Pavir.9NG655000, Pavir.9NG655400, Pavir.9NG656600, Pavir.9NG656700, Pavir.9NG657300, Pavir.9NG657900, Pavir.9NG658200, Pavir.9NG658300, Pavir.9NG658700, Pavir.9NG658900, Pavir.9NG659000, Pavir.9NG659400, Pavir.9NG660600, Pavir.9NG660900, Pavir.9NG661300, Pavir.9NG663500, Pavir.9NG663800, Pavir.9NG663900, Pavir.9NG664200, Pavir.9NG664400, Pavir.9NG664600, Pavir.9NG665500, Pavir.9NG666900, Pavir.9NG667400, Pavir.9NG668200,
Pavir.9NG668900, Pavir.9NG669700, Pavir.9NG670600, Pavir.9NG670700, Pavir.9NG670800, Pavir.9NG672200, Pavir.9NG672600, Pavir.9NG672700, Pavir.9NG672800, Pavir.9NG673100, Pavir.9NG674400, Pavir.9NG674500, Pavir.9NG675300, Pavir.9NG676300, Pavir.9NG676500, Pavir.9NG676800, Pavir.9NG677100, Pavir.9NG678100, Pavir.9NG678200, Pavir.9NG678600, Pavir.9NG679000, Pavir.9NG679600, Pavir.9NG679900, Pavir.9NG680400, Pavir.9NG680500,
Pavir.9NG681100, Pavir.9NG681200, Pavir.9NG681500, Pavir.9NG681600, Pavir.9NG682100, Pavir.9NG682200, Pavir.9NG682500, Pavir.9NG683000, Pavir.9NG685800, Pavir.9NG686100, Pavir.9NG686600, Pavir.9NG686700, Pavir.9NG687200, Pavir.9NG687500, Pavir.9NG687600, Pavir.9NG688300, Pavir.9NG688400, Pavir.9NG689100, Pavir.9NG689700, Pavir.9NG689900, Pavir.9NG690400, Pavir.9NG690500, Pavir.9NG692000, Pavir.9NG694000, Pavir.9NG694100,
Pavir.9NG694600, Pavir.9NG694900, Pavir.9NG695500, Pavir.9NG695700, Pavir.9NG695900, Pavir.9NG696900, Pavir.9NG697500, Pavir.9NG698200, Pavir.9NG698800, Pavir.9NG699700, Pavir.9NG699800, Pavir.9NG699900, Pavir.9NG700600, Pavir.9NG700800, Pavir.9NG700900, Pavir.9NG701200, Pavir.9NG703900, Pavir.9NG704500, Pavir.9NG705300, Pavir.9NG705400, Pavir.9NG706500, Pavir.9NG707200, Pavir.9NG707300, Pavir.9NG707800, Pavir.9NG708000,
Pavir.9NG708100, Pavir.9NG708800, Pavir.9NG709400, Pavir.9NG709600, Pavir.9NG710100, Pavir.9NG710300, Pavir.9NG710600, Pavir.9NG711000, Pavir.9NG711300, Pavir.9NG711500, Pavir.9NG712300, Pavir.9NG714000, Pavir.9NG714300, Pavir.9NG714400, Pavir.9NG716200, Pavir.9NG716500, Pavir.9NG716600, Pavir.9NG717500, Pavir.9NG717700, Pavir.9NG718200, Pavir.9NG718700, Pavir.9NG719500, Pavir.9NG720400, Pavir.9NG720600, Pavir.9NG720900,
Pavir.9NG721200, Pavir.9NG721500, Pavir.9NG721900, Pavir.9NG724400, Pavir.9NG725300, Pavir.9NG725700, Pavir.9NG726000, Pavir.9NG727700, Pavir.9NG728000, Pavir.9NG728200, Pavir.9NG728900, Pavir.9NG729500, Pavir.9NG729900, Pavir.9NG730100, Pavir.9NG730200, Pavir.9NG730300, Pavir.9NG731100, Pavir.9NG731200, Pavir.9NG731300, Pavir.9NG731500, Pavir.9NG733700, Pavir.9NG733900, Pavir.9NG734400, Pavir.9NG734600, Pavir.9NG735100,
Pavir.9NG735600, Pavir.9NG736600, Pavir.9NG736700, Pavir.9NG736800, Pavir.9NG736900, Pavir.9NG737300, Pavir.9NG737600, Pavir.9NG738000, Pavir.9NG738700, Pavir.9NG738800, Pavir.9NG739300, Pavir.9NG740000, Pavir.9NG740100, Pavir.9NG740200, Pavir.9NG740500, Pavir.9NG742900, Pavir.9NG743300, Pavir.9NG743700, Pavir.9NG744000, Pavir.9NG745100, Pavir.9NG745200, Pavir.9NG747500, Pavir.9NG748100, Pavir.9NG748500, Pavir.9NG748600,
Pavir.9NG749100, Pavir.9NG750600, Pavir.9NG751900, Pavir.9NG752200, Pavir.9NG752600, Pavir.9NG753000, Pavir.9NG753500, Pavir.9NG754000, Pavir.9NG757900, Pavir.9NG758000, Pavir.9NG758200, Pavir.9NG758300, Pavir.9NG758800, Pavir.9NG759800, Pavir.9NG760300, Pavir.9NG760400, Pavir.9NG760700, Pavir.9NG761200, Pavir.9NG761500, Pavir.9NG761700, Pavir.9NG762500, Pavir.9NG762600, Pavir.9NG763100, Pavir.9NG764200, Pavir.9NG766400
